Plant cellulose biosynthesis in Camphora micrantha

Class: Glycan metabolism. Proteins placed by automatic annotation (unreviewed entries).

Member: cellulose synthase (UDP-forming) (EC 2.4.1.12). Genes: CKAN_00624700 (A0A3S3MQB6), CKAN_00986200 (A0A3S3NJX2), CKAN_02569500 (A0A3S3NXD7), CKAN_02593100 (A0A3S3P9I9), CKAN_02359200 (A0A3S3R2D9), CKAN_02569600 (A0A3S3R936), CKAN_00062200 (A0A443N1L6), CKAN_00103100 (A0A443N2Q8), CKAN_00206300 (A0A443N5H7), CKAN_00381100 (A0A443NA64), CKAN_00590500 (A0A443NFZ4), CKAN_00686400 (A0A443NII3), CKAN_01097600 (A0A443NUR9), CKAN_01155300 (A0A443NW92), CKAN_01414600 (A0A443P3J1)
  [(1->4)-beta-D-glucosyl](n) + UDP-alpha-D-glucose = [(1->4)-beta-D-glucosyl](n+1) + UDP + H(+) [RHEA:19929]
